23S rRNA modification in Chordicoccus furentiruminis MP1D12

Genome GCF_019355395.1 (Clostridia); 8 of 12 orthologous groups present.

- RlmH, 23S rRNA pseudoU1915 N3-methylase RlmH (COG1576; EC 2.1.1.177): G4C92_RS00200 (WP_274940625.1, 159 aa)
  pseudouridine(1915) in 23S rRNA + S-adenosyl-L-methionine = N(3)-methylpseudouridine(1915) in 23S rRNA + S-adenosyl-L-homocysteine + H(+)
- RlmK, 23S rRNA G2069 N7-methylase RlmK or C1962 C5-methylase RlmI (COG1092; EC 2.1.1.264): G4C92_RS04490 (WP_274941397.1, 287 aa), G4C92_RS10640 (WP_274939819.1, 399 aa)
  guanosine(2069) in 23S rRNA + S-adenosyl-L-methionine = N(2)-methylguanosine(2069) in 23S rRNA + S-adenosyl-L-homocysteine + H(+)
- RlmL, 23S rRNA G2445 N2-methylase RlmL (COG0116; EC 2.1.1.173): G4C92_RS11830 (WP_274940045.1, 386 aa)
  guanosine(2445) in 23S rRNA + S-adenosyl-L-methionine = N(2)-methylguanosine(2445) in 23S rRNA + S-adenosyl-L-homocysteine + H(+)
- RlmN, 23S rRNA A2503 and tRNA A37 adenine C2-methylase RlmN (COG0820; EC 2.1.1.192): G4C92_RS02970 (WP_274941117.1, 353 aa), G4C92_RS09690 (WP_274939662.1, 377 aa)
  (1) adenosine(2503) in 23S rRNA + 2 reduced [2Fe-2S]-[ferredoxin] + 2 S-adenosyl-L-methionine = 2-methyladenosine(2503) in 23S rRNA + 5'-deoxyadenosine + L-methionine + 2 oxidized [2Fe-2S]-[ferredoxin] + S-adenosyl-L-homocysteine. (2) adenosine(37) in tRNA + 2 reduced [2Fe-2S]-[ferredoxin] + 2 S-adenosyl-L-methionine = 2-methyladenosine(37) in tRNA + 5'-deoxyadenosine + L-methionine + 2 oxidized [2Fe-2S]-[ferredoxin] + S-adenosyl-L-homocysteine
- RlhA, 23S rRNA C2501 and tRNA U34 5'-hydroxylation protein RlhA/YrrN/YrrO (COG0826): G4C92_RS00615 (WP_274940703.1, 756 aa), G4C92_RS01320 (WP_274940834.1, 412 aa)
- RluA, 23S rRNA- or tRNA-specific pseudouridine synthase RluA (COG0564; EC 5.4.99.28;EC 5.4.99.29): G4C92_RS00340 (WP_274940651.1, 309 aa), G4C92_RS00530 (WP_274940686.1, 343 aa), G4C92_RS05190 (WP_274941523.1, 351 aa), G4C92_RS05945 (WP_274941661.1, 224 aa)
  uridine(32) in tRNA = pseudouridine(32) in tRNA; uridine(746) in 23S rRNA = pseudouridine(746) in 23S rRNA
- MrnC, 23S rRNA maturation mini-RNase III (COG1939; EC 3.1.26.-): G4C92_RS10815 (WP_274939854.1, 162 aa)
- YhaM, 23S rRNA maturation 3'-5' exoribonuclease YhaM (COG3481): G4C92_RS04410 (WP_274941382.1, 317 aa)
Not found in this genome: RlmE (COG0293), RlmF (COG3129), RlmJ (COG2961), RlmM (COG2933)
